Signaling by FGFR4

Organism: Mus musculus
Source: Reactome R-MMU-5654743; GO: fibroblast growth factor receptor signaling pathway (GO:0008543)

Inferred computationally, by protein orthology, from the curated human pathway; names of forms and residue numbers follow that pathway's proteins.

Parent pathway: Signaling by FGFR
Child pathways:
- FGFR4 ligand binding and activation
- Downstream signaling of activated FGFR4
- Negative regulation of FGFR4 signaling

PMID: 12080084, 15863038, 7917292, 19247306, 20602996, 15863030, 15567848, 16597617

Participating genes (sub-pathways included) (41): Braf, Cbl, Fgf1, Fgf15, Fgf16, Fgf17, Fgf18, Fgf2, Fgf20, Fgf23, Fgf4, Fgf6, Fgf8, Fgf9, Fgfr4, Frs2, Frs3, Gab1, Grb2, Hras, Klb, Kras, Mapk1, Mapk3, Mknk1, Nras, Pik3ca, Pik3r1, Plcg1, Ppp2ca, Ppp2cb, Ppp2r1a, Ptpn11, Rps27a, Shc1, Sos1, Spry2, Src, Uba52, Ubb, Ubc